A KEGG organism pathway
Organism: Corynebacterium ulcerans 809 (Prokaryotes > Bacteria > Actinomycetota > Corynebacterium)
The steps and any description are KEGG's general ones. This genome's genes are matched to them by orthology.

Genes:
* CULC809_00592: hypothetical protein [K03657; EC 5.6.2.4]
* CULC809_00595: hypothetical protein [K03657; EC 5.6.2.4]
* pcrA (CULC809_00685): ATP-dependent DNA helicase II [K03657; EC 5.6.2.4]
* xseA (CULC809_00785): exodeoxyribonuclease large subunit [K03601; EC 3.1.11.6]
* CULC809_00784: exodeoxyribonuclease small subunit [K03602; EC 3.1.11.6]
* CULC809_01694: hypothetical protein [K03111]
* ssb (CULC809_02113): Single-stranded DNA-binding protein [K03111]
* dnaE (CULC809_01478): DNA polymerase III alpha subunit [K02337; EC 2.7.7.7]
* dnaN (CULC809_00002): DNA polymerase III beta subunit [K02338; EC 2.7.7.7]
* dnaX (CULC809_00195): DNA polymerase III gamma and tau subunit [K02343; EC 2.7.7.7]
* holA (CULC809_01653): DNA polymerase III delta subunit [K02340; EC 2.7.7.7]
* holB (CULC809_00272): DNA polymerase III delta' subunit [K02341; EC 2.7.7.7]
* dnaQ (CULC809_00207): DNA polymerase III epsilon subunit [K02342; EC 2.7.7.7]
* CULC809_00914: hypothetical protein [K02342; EC 2.7.7.7]
* CULC809_00947: hypothetical protein [K02342; EC 2.7.7.7]
* CULC809_01471: hypothetical protein [K02342; EC 2.7.7.7]
* lig (CULC809_00915): DNA ligase [K01972; EC 6.5.1.2]

The pathway described above: Mismatch repair - Corynebacterium ulcerans 809
KEGG pathway cuc03430
Class: Genetic Information Processing > Replication and repair
